Acetoin degradation in Streptomyces fungicidicus

Class: Ketone degradation. Proteins placed by automatic annotation (unreviewed entries).

Other members. Genes: CNQ36_19760 (A0A494V360)
